7-cyano-7-deazaguanine biosynthesis in Nitrosococcus wardiae

Class: Purine metabolism. Proteins placed by automatic annotation (unreviewed entries).

Member: 6-carboxytetrahydropterin synthase (EC 4.1.2.50). Genes: E3U44_14810 (A0A4P7BZI3), queD (E3U44_11290, A0A4P7C0U5)
  7,8-dihydroneopterin 3'-triphosphate + H2O = 6-carboxy-5,6,7,8-tetrahydropterin + triphosphate + acetaldehyde + 2 H(+) [RHEA:27966]
Member: 7-carboxy-7-deazaguanine synthase (EC 4.3.99.3). Genes: queE (E3U44_05320, A0A4P7BVF4)
  6-carboxy-5,6,7,8-tetrahydropterin + H(+) = 7-carboxy-7-carbaguanine + NH4(+) [RHEA:27974]
Member: 7-cyano-7-deazaguanine synthase (EC 6.3.4.20). Genes: queC (E3U44_05325, A0A4P7BXS4)
  7-carboxy-7-carbaguanine + NH4(+) + 2 ATP = 7-cyano-7-carbaguanine + 2 AMP + 2 diphosphate + 2 H(+) [RHEA:27982]
